Protein homeostasis > protein quality control > ER Quality Control (ERQC) machinery > calnexin/calreticulin chaperone system > CNX-CRT cycle > lectin chaperone (CNX)
Schrenkiella parvula, MapMan bin assignment (PLAZA 5.0)

Identifier: 19.1.1.1.1.1
Parent bin: Protein homeostasis > protein quality control > ER Quality Control (ERQC) machinery > calnexin/calreticulin chaperone system > CNX-CRT cycle

Genes assigned to this bin (2):
- Sp2g24990
- Sp6g35540
